MapMan bin: Coenzyme metabolism > S-adenosyl methionine (SAM) cycle
Species: Musa acuminata
Database: MapMan bin assignment (PLAZA 5.0)
Identifier: 7.3
Parent bin: Coenzyme metabolism
Child terms with annotated genes: Coenzyme metabolism > S-adenosyl methionine (SAM) cycle > S-adenosyl methionine synthetase (11); Coenzyme metabolism > S-adenosyl methionine (SAM) cycle > S-adenosyl homocysteine hydrolase (3)

Coenzyme metabolism > S-adenosyl methionine (SAM) cycle > S-adenosyl methionine synthetase (11):
Ma11_g24630 Ma05_g23980 Ma02_g09900 Ma03_g12530 Ma05_g23390 Ma08_g06060 Ma03_g08390 Ma01_g09270 Ma07_g02100 Ma05_g28480 Ma01_g06520

Coenzyme metabolism > S-adenosyl methionine (SAM) cycle > S-adenosyl homocysteine hydrolase (3):
Ma06_g08140, Ma08_g16380, Ma09_g01600
